Pathway: Lysine biosynthesis - Dechloromonas denitrificans
KEGG pathway dden00300
Organism: Dechloromonas denitrificans (Prokaryotes > Bacteria > Betaproteobacteria > Dechloromonas)
Derived from the reference map by orthology, which does not show that the pathway is active here.
Class: Metabolism > Amino acid metabolism

Lysine biosynthesis, succinyl-DAP pathway, aspartate => lysine (module M00016, complete in this genome)
(1) L-Aspartate => 4-Phospho-L-aspartate. ATP + L-Aspartate <=> ADP + 4-Phospho-L-aspartate (R00480, EC 2.7.2.4). Catalysed by aspartate kinase: KI615_09215.
(2) 4-Phospho-L-aspartate => L-Aspartate 4-semialdehyde. L-Aspartate 4-semialdehyde + Orthophosphate + NADP+ <=> 4-Phospho-L-aspartate + NADPH + H+ (R02291, EC 1.2.1.11). Catalysed by aspartate-semialdehyde dehydrogenase: asd (KI615_17465).
(3) L-Aspartate 4-semialdehyde => (2S,4S)-4-Hydroxy-2,3,4,5-tetrahydrodipicolinate. L-Aspartate 4-semialdehyde + Pyruvate <=> (2S,4S)-4-Hydroxy-2,3,4,5-tetrahydrodipicolinate + H2O (R10147, EC 4.3.3.7). Catalysed by 4-hydroxy-tetrahydrodipicolinate synthase: dapA (KI615_17695).
(4) (2S,4S)-4-Hydroxy-2,3,4,5-tetrahydrodipicolinate => 2,3,4,5-Tetrahydrodipicolinate. 2,3,4,5-Tetrahydrodipicolinate + NAD+ + H2O <=> (2S,4S)-4-Hydroxy-2,3,4,5-tetrahydrodipicolinate + NADH + H+ (R04198, EC 1.17.1.8). Catalysed by 4-hydroxy-tetrahydrodipicolinate reductase: dapB (KI615_17250). Alternatively: 2,3,4,5-Tetrahydrodipicolinate + NADP+ + H2O <=> (2S,4S)-4-Hydroxy-2,3,4,5-tetrahydrodipicolinate + NADPH + H+ (R04199, EC 1.17.1.8). Catalysed by 4-hydroxy-tetrahydrodipicolinate reductase: dapB.
(5) 2,3,4,5-Tetrahydrodipicolinate => N-Succinyl-2-L-amino-6-oxoheptanedioate. Succinyl-CoA + 2,3,4,5-Tetrahydrodipicolinate + H2O <=> CoA + N-Succinyl-2-L-amino-6-oxoheptanedioate (R04365, EC 2.3.1.117). Catalysed by 2,3,4,5-tetrahydropyridine-2,6-dicarboxylate N-succinyltransferase: dapD (KI615_14520).
(6) N-Succinyl-2-L-amino-6-oxoheptanedioate <=> N-Succinyl-LL-2,6-diaminoheptanedioate. N-Succinyl-LL-2,6-diaminoheptanedioate + 2-Oxoglutarate <=> N-Succinyl-2-L-amino-6-oxoheptanedioate + L-Glutamate (R04475, EC 2.6.1.17). Catalysed by acetylornithine/N-succinyldiaminopimelate aminotransferase: KI615_05280, KI615_15420; N-succinyldiaminopimelate aminotransferase: dapC (KI615_14515).
(7) N-Succinyl-LL-2,6-diaminoheptanedioate => LL-2,6-Diaminoheptanedioate. N-Succinyl-LL-2,6-diaminoheptanedioate + H2O <=> Succinate + LL-2,6-Diaminoheptanedioate (R02734, EC 3.5.1.18). Catalysed by succinyl-diaminopimelate desuccinylase: dapE (KI615_14530).
(8) LL-2,6-Diaminoheptanedioate <=> meso-2,6-Diaminoheptanedioate (R02735, EC 5.1.1.7). Catalysed by diaminopimelate epimerase: dapF (KI615_01155).
(9) meso-2,6-Diaminoheptanedioate => L-Lysine. meso-2,6-Diaminoheptanedioate <=> L-Lysine + CO2 (R00451, EC 4.1.1.20). Catalysed by diaminopimelate decarboxylase: lysA (KI615_01230), KI615_12700.

Further reactions
- meso-2,6-Diaminoheptanedioate => UDP-N-acetylmuramoyl-L-alanyl-gamma-D-glutamyl-meso-2,6-diaminopimelate. ATP + UDP-N-acetylmuramoyl-L-alanyl-D-glutamate + meso-2,6-Diaminoheptanedioate <=> ADP + Orthophosphate + UDP-N-acetylmuramoyl-L-alanyl-gamma-D-glutamyl-meso-2,6-diaminopimelate (R02788, EC 6.3.2.13). Catalysed by UDP-N-acetylmuramoyl-L-alanyl-D-glutamate--2,6-diaminopimelate ligase: KI615_03725.
- UDP-N-acetylmuramoyl-L-alanyl-gamma-D-glutamyl-meso-2,6-diaminopimelate => UDP-N-acetylmuramoyl-L-alanyl-D-glutamyl-6-carboxy-L-lysyl-D-alanyl-D-alanine. ATP + UDP-N-acetylmuramoyl-L-alanyl-gamma-D-glutamyl-meso-2,6-diaminopimelate + D-Alanyl-D-alanine <=> ADP + Orthophosphate + UDP-N-acetylmuramoyl-L-alanyl-D-glutamyl-6-carboxy-L-lysyl-D-alanyl-D-alanine (R04617, EC 6.3.2.10). Catalysed by UDP-N-acetylmuramoyl-tripeptide--D-alanyl-D-alanine ligase: KI615_03730.
- L-Homoserine <=> L-Aspartate 4-semialdehyde. L-Homoserine + NAD+ <=> L-Aspartate 4-semialdehyde + NADH + H+ (R01773, EC 1.1.1.3). Catalysed by homoserine dehydrogenase: KI615_12450.
- L-Homoserine <=> L-Aspartate 4-semialdehyde. L-Homoserine + NADP+ <=> L-Aspartate 4-semialdehyde + NADPH + H+ (R01775, EC 1.1.1.3). Catalysed by homoserine dehydrogenase: KI615_12450.

Modules complete in this genome
- Lysine biosynthesis, succinyl-DAP pathway, aspartate => lysine (M00016)
